# Borreliella burgdorferi K18

Carbohydrate-active enzymes of this genome, by CAZy family (locus or protein name [GenBank protein]).
Taxonomy ID: 139
Lineage: cellular organisms; Bacteria; Pseudomonadati; Spirochaetota; Spirochaetia; Spirochaetales; Borreliaceae; Borreliella
Glycoside Hydrolases (GH) in 9 proteins; GlycosylTransferases (GT) in 8 proteins; Carbohydrate Esterases (CE) in 1 proteins; Carbohydrate-Binding Modules (CBM) in 3 proteins

GH3 (2): FIS75_00857 [CAP3199203.1]; FIS75_00236 (BglX) [CAP3162902.1]
GH23 (1): FIS75_00602 (MltE) [CAP3183062.1]
GH63 (1): FIS75_00485 (TreA) [CAP3176462.1]
GH77 (1): FIS75_00698 [CAP3189261.1]
GH170 (1): FIS75_01351 [CAP3227896.1]
GHnc (3): FIS75_00118 (RlpA) [CAP3157017.1]; FIS75_00144 (MltG) [CAP3158237.1]; FIS75_00332 [CAP3168546.1]
GT2 (2): FIS75_00670 (LapB) [CAP3187400.1]; FIS75_00288 (WcaA) [CAP3165654.1]
GT4 (1): FIS75_00408 (RfaB) [CAP3172498.1]
GT28 (1): FIS75_00086 (MurG) [CAP3155590.1]
GT51 (1): FIS75_00121 (MrcA) [CAP3157175.1]
GT119 (2): FIS75_00559 (FtsW) [CAP3180454.1]; FIS75_00134 (RodA) [CAP3157885.1]
GTnc (1): FIS75_00189 [CAP3160406.1]
CE9 (1): FIS75_00713 (NagA) [CAP3190196.1]
CBM50 (1): FIS75_00091 (NlpD) [CAP3155814.1]
CBM50+CBM50 (1): FIS75_00599 (LysM) [CAP3182922.1]
CBM50+CBM50+CBM50+CBM50+CBM50 (1): FIS75_00230 (LysM) [CAP3162553.1]